Organism: Niastella caeni. Proteins placed by automatic annotation (unreviewed entries).

Sub-pathway: FMN from riboflavin (ATP route)
Step 1 of 1: riboflavin kinase (EC 2.7.1.26); FAD synthase (EC 2.7.7.2). Genes: FAM09_21425 (A0A4S8HLB7)
  riboflavin + ATP = FMN + ADP + H(+) [RHEA:14357]
  FMN + ATP + H(+) = FAD + diphosphate [RHEA:17237]

Pathway: FMN biosynthesis (cofactor biosynthesis) in Niastella caeni.
